Vitamins and Cofactor Biosynthesis in Dyella japonica UNC79MFTsu3 2
Subsystem of EMBL GEMs Dyella japonica UNC79MFTsu3 2, a genome-scale metabolic model of Dyella japonica UNC79MFTsu3 2. It holds 5 reactions and 3 genes.
The model file names no subsystems; reactions are grouped by the subsystem or pathway that their identifiers have in BiGG, VMH, KEGG or MetaCyc, so a group may be only a fragment of its pathway.

reaction | equation | compartment | EC | gene rule | PMID
Hydroxymethylpyrimidine kinase (CTP) | 4-Amino-5-hydroxymethyl-2-methylpyrimidine + CTP → 4-Amino-2-methyl-5-phosphomethylpyrimidine + CDP + H+ | cytosol | - | WP_026636256.1 | -
Hydroxymethylpyrimidine kinase (UTP) | 4-Amino-5-hydroxymethyl-2-methylpyrimidine + UTP → 4-Amino-2-methyl-5-phosphomethylpyrimidine + H+ + UDP | cytosol | - | WP_026636256.1 | -
Hydroxymethylpyrimidine kinase (GTP) | 4-Amino-5-hydroxymethyl-2-methylpyrimidine + GTP → 4-Amino-2-methyl-5-phosphomethylpyrimidine + GDP + H+ | cytosol | - | WP_026636256.1 | -
2C-methyl-D-erythritol 2,4 cyclodiphosphate dehydratase | 2-C-methyl-D-erythritol 2,4-cyclodiphosphate + H+ + Ferredoxin (reduced form 4:2) → 1-hydroxy-2-methyl-2-(E)-butenyl 4-diphosphate + H2O + Ferredoxin (oxidized form 4:2) | cytosol | - | WP_026636424.1 | -
Phosphopantothenate-cysteine ligase | D-4'-Phosphopantothenate + CTP + L-Cysteine → N-((R)-4-Phosphopantothenoyl)-L-cysteine + CDP + H+ + Phosphate | cytosol | 6.3.2.5 | WP_026634599.1 | -